Pantothenate and CoA biosynthesis in Natronomonas pharaonis DSM 2160
Subsystem of KBase model GCF_000026045.1, a genome-scale metabolic model of Natronomonas pharaonis DSM 2160. It holds 11 reactions and 8 genes.
The model file names no subsystems; reactions are grouped by the subsystem or pathway that their identifiers have in BiGG, VMH, KEGG or MetaCyc, so a group may be only a fragment of its pathway.

- ATP + PAN ⇌ ADP + H+ + 4-phosphopantothenate in the cytosol. ATP:pantothenate 4'-phosphotransferase (EC 2.7.1.33), encoded by NP_RS02120. KEGG R03018.
- CTP + L-Cysteine + 4-phosphopantothenate → PPi + CMP + 2 H+ + (R)-4'-Phosphopantothenoyl-L-cysteine in the cytosol. (R)-4'-Phosphopantothenate:L-cysteine ligase (EC 6.3.2.5), encoded by coaBC [NP_RS03430]. KEGG R04231.
- H+ + (R)-4'-Phosphopantothenoyl-L-cysteine → CO2 + Phosphopantetheine in the cytosol. N-[(R)-4'-Phosphopantothenoyl]-L-cysteine carboxy-lyase (EC 4.1.1.36), encoded by coaBC [NP_RS03430]. KEGG R03269.
- ATP + Phosphopantetheine ⇌ PPi + Dephospho-CoA in the cytosol. ATP:pantetheine-4'-phosphate adenylyltransferase (EC 2.7.7.3), encoded by NP_RS08330. KEGG R03035.
- ATP + Dephospho-CoA → ADP + CoA + H+ in the cytosol. ATP:dephospho-CoA 3'-phosphotransferase (EC 2.7.1.24), encoded by NP_RS02180. KEGG R00130.
- ATP + L-Cysteine + 4-phosphopantothenate → PPi + AMP + 2 H+ + (R)-4'-Phosphopantothenoyl-L-cysteine in the cytosol. (R)-4'-Phosphopantothenate:L-cysteine ligase (EC 6.3.2.5, 6.3.2.51), encoded by coaBC [NP_RS03430]. KEGG R04230.
- NADP + Pantoate ⇌ NADPH + H+ + 2-Dehydropantoate in the cytosol. (R)-Pantoate:NADP+ 2-oxidoreductase (EC 1.1.1.169), encoded by ilvC [NP_RS05430] or NP_RS02365. KEGG R02472.
- H2O + 3-Methyl-2-oxobutanoate + 5-10-Methylenetetrahydrofolate ⇌ Tetrahydrofolate + 2-Dehydropantoate in the cytosol. 5,10-Methylenetetrahydrofolate:3-methyl-2-oxobutanoate hydroxymethyltransferase (EC 2.1.2.11), encoded by panB [NP_RS10710]. KEGG R01226.
- NADPH + H+ + ALCTT ⇌ NADP + 2,3-Dihydroxy-isovalerate in the cytosol. 2,3-Dihydroxy-3-methylbutanoate:NADP+ oxidoreductase (isomerizing) (EC 1.1.1.86), encoded by ilvC [NP_RS05430]. KEGG R03051.
- 2,3-Dihydroxy-isovalerate → H2O + 3-Methyl-2-oxobutanoate in the cytosol. 2,3-Dihydroxy-3-methylbutanoate hydro-lyase (EC 4.2.1.9), encoded by ilvD [NP_RS12150]. KEGG R01209.
- CoA + apo-ACP → Adenosine 3-5-bisphosphate + ACP in the cytosol. CoA:apo-[acyl-carrier-protein] pantetheinephosphotransferase (EC 2.7.8.-, 2.7.8.7), no gene assigned. KEGG R01625.